Organism: Desulforamulus ruminis DSM 2154. Proteins placed by automatic annotation (unreviewed entries).

Sub-pathway: dimethylallyl diphosphate from (2E)-4-hydroxy-3-methylbutenyl diphosphate
Step 1 of 1: 4-hydroxy-3-methylbut-2-enyl diphosphate reductase (EC 1.17.7.4). Genes: ispH (Desru_2950, F6DT58)
  dimethylallyl diphosphate + 2 oxidized [2Fe-2S]-[ferredoxin] + H2O = (2E)-4-hydroxy-3-methylbut-2-enyl diphosphate + 2 reduced [2Fe-2S]-[ferredoxin] + 2 H(+) [RHEA:24825]
  isopentenyl diphosphate + 2 oxidized [2Fe-2S]-[ferredoxin] + H2O = (2E)-4-hydroxy-3-methylbut-2-enyl diphosphate + 2 reduced [2Fe-2S]-[ferredoxin] + 2 H(+) [RHEA:24488]

Pathway: dimethylallyl diphosphate biosynthesis (isoprenoid biosynthesis) in Desulforamulus ruminis DSM 2154.
